Bacterial secretion system - Desulfurivibrio alkaliphilus
KEGG pathway dak03070
Organism: Desulfurivibrio alkaliphilus (Prokaryotes > Bacteria > Thermodesulfobacteriota > Desulfurivibrio)
Derived from the reference map by orthology, which does not show that the pathway is active here.
Class: Environmental Information Processing > Membrane transport

Gram-negative bacteria secrete a wide range of proteins whose functions include biogenesis of organelles, such as pilli and flagella, nutrient acquisition, virulence, and efflux of drugs and other toxins. Six distinct secretion systems have been shown to mediate protein export through the inner and outer membranes of Gram-negative bacteria. These pathways are highly conserved throughout the Gram-negative bacterial species. In Gram-positive bacteria, secreted proteins are commonly translocated across the single membrane by the Sec pathway or the two-arginine (Tat) pathway.

## Genes
- DaAHT2_2150: outer membrane efflux protein [K12340]
- DaAHT2_2256: general secretion pathway protein D [K02453]
- DaAHT2_2255: general secretion pathway protein C [K02452]
- DaAHT2_2258: general secretion pathway protein F [K02455]
- DaAHT2_2265: general secretion pathway protein G [K02456]
- DaAHT2_2266: general secretion pathway protein H [K02457]
- DaAHT2_2259: general secretion pathway protein I [K02458]
- DaAHT2_2260: general secretion pathway protein J [K02459]
- DaAHT2_2261: General secretion pathway protein K [K02460]
- DaAHT2_2262: general secretion pathway protein L [K02461]
- DaAHT2_2263: General secretion pathway M protein [K02462]
- DaAHT2_2257: general secretory pathway protein E [K02454; EC 7.4.2.8]
- DaAHT2_2277: type II secretion system protein E [K02454; EC 7.4.2.8]
- DaAHT2_0240: type II secretion system protein E [K02454; EC 7.4.2.8]
- DaAHT2_0637: protein-export membrane protein SecD [K12257]
- DaAHT2_1465: preprotein translocase, SecE subunit [K03073]
- DaAHT2_0038: preprotein translocase, SecG subunit [K03075]
- DaAHT2_1432: preprotein translocase, SecY subunit [K03076]
- DaAHT2_1913: preprotein translocase, YajC subunit [K03210]
- DaAHT2_2556: membrane protein insertase, YidC/Oxa1 family [K03217]
- DaAHT2_1662: preprotein translocase, SecA subunit [K03070; EC 7.4.2.8]
- DaAHT2_1061: signal recognition particle-docking protein FtsY [K03110]
- DaAHT2_2306: protein-export protein SecB [K03071]
- DaAHT2_1174: signal recognition particle protein [K03106; EC 3.6.5.4]
- DaAHT2_0686: twin-arginine translocation protein, TatA/E family subunit [K03116]
- DaAHT2_1694: Sec-independent protein translocase, TatC subunit [K03118]
- DaAHT2_0634: Sec-independent periplasmic protein translocase [K03118]
